Organism: Zostera marina
Source: MapMan bin assignment (PLAZA 5.0)

Genes assigned to this bin (28):
Zosma06g11480, Zosma03g34440, Zosma01g19320, Zosma05g04250, Zosma01g42510, Zosma04g23470, Zosma02g11240, Zosma01g06830, Zosma03g34430, Zosma03g21520, Zosma04g00170, Zosma01g35990, Zosma06g20610, Zosma06g18280, Zosma01g06800, Zosma02g11140, Zosma02g11150, Zosma01g22980, Zosma03g32390, Zosma03g01730, Zosma05g33470, Zosma02g10100, Zosma03g22390, Zosma01g31540, Zosma01g06820,
Zosma06g02800, Zosma01g07990, Zosma01g02900

MapMan bin: Solute transport > carrier-mediated transport > MOP superfamily > MATE family > metabolite transporter (DTX)
Identifier: 24.2.4.1.1
Parent bin: Solute transport > carrier-mediated transport > MOP superfamily > MATE family
